One subsystem of Lelliottia_amnigena_S28_bc28__testmultiplegenomes_RAST_fbamodel_SEED_model (TheMEMOLab/SalmonMicrobialGenomeAtlas_SMGA), a genome-scale metabolic model of Lelliottia amnigena: 75 reactions and 47 genes.
The model file names no subsystems; reactions are grouped by the subsystem or pathway that their identifiers have in BiGG, VMH, KEGG or MetaCyc, so a group may be only a fragment of its pathway.

1. ATP:CMP phosphotransferase, EC 2.7.4.14, 2.7.4.25
   ATP + CMP + H+ <=> ADP + CDP  (cytosol_0)
   Genes: Lelliottia_amnigena_S28_bc28__testmultiplegenomes.RAST.CDS.815

2. CDP phosphohydrolase, EC 3.6.1.5, 3.6.1.6
   H2O + CDP => Phosphate + CMP + 2 H+  (cytosol_0)
   Genes: Lelliottia_amnigena_S28_bc28__testmultiplegenomes.RAST.CDS.2155

3. 2'-Deoxycytidine diphosphate:oxidized-thioredoxin 2'-oxidoreductase, EC 1.17.4.1
   CDP + trdrd => H2O + dCDP + trdox  (cytosol_0)
   Genes: (Lelliottia_amnigena_S28_bc28__testmultiplegenomes.RAST.CDS.3408 and Lelliottia_amnigena_S28_bc28__testmultiplegenomes.RAST.CDS.3409 and Lelliottia_amnigena_S28_bc28__testmultiplegenomes.RAST.CDS.3410) or Lelliottia_amnigena_S28_bc28__testmultiplegenomes.RAST.CDS.3814 or Lelliottia_amnigena_S28_bc28__testmultiplegenomes.RAST.CDS.3815

4. ATP dCDP phosphotransferase, EC 2.7.4.6
   ATP + dCDP <=> ADP + dCTP  (cytosol_0)
   Genes: Lelliottia_amnigena_S28_bc28__testmultiplegenomes.RAST.CDS.3611

5. dCTP:cytidine 5'-phosphotransferase, EC 2.7.1.48
   dCTP + Cytidine <=> CMP + H+ + dCDP  (cytosol_0)
   Genes: Lelliottia_amnigena_S28_bc28__testmultiplegenomes.RAST.CDS.3969

6. ATP dCMP phosphotransferase, EC 2.7.4.14, 2.7.4.25
   ATP + H+ + dCMP <=> ADP + dCDP  (cytosol_0)
   Genes: Lelliottia_amnigena_S28_bc28__testmultiplegenomes.RAST.CDS.815

7. dCTP:uridine 5'-phosphotransferase, EC 2.7.1.48
   Uridine + dCTP <=> H+ + UMP + dCDP  (cytosol_0)
   Genes: Lelliottia_amnigena_S28_bc28__testmultiplegenomes.RAST.CDS.3969

8. dATP:uridine 5'-phosphotransferase, EC 2.7.1.48
   dATP + Uridine <=> H+ + UMP + dADP  (cytosol_0)
   Genes: Lelliottia_amnigena_S28_bc28__testmultiplegenomes.RAST.CDS.3969

9. Uridine 5'-monophosphate phosphohydrolase, EC 3.1.3.5
   H2O + UMP => Phosphate + Uridine  (cytosol_0)
   Genes: (Lelliottia_amnigena_S28_bc28__testmultiplegenomes.RAST.CDS.3632 or Lelliottia_amnigena_S28_bc28__testmultiplegenomes.RAST.CDS.2472 or Lelliottia_amnigena_S28_bc28__testmultiplegenomes.RAST.CDS.3344) or (Lelliottia_amnigena_S28_bc28__testmultiplegenomes.RAST.CDS.843 or Lelliottia_amnigena_S28_bc28__testmultiplegenomes.RAST.CDS.1269) or Lelliottia_amnigena_S28_bc28__testmultiplegenomes.RAST.CDS.3344

10. dTTP:uridine 5'-phosphotransferase, EC 2.7.1.48
   Uridine + TTP => H+ + UMP + dTDP  (cytosol_0)
   Genes: Lelliottia_amnigena_S28_bc28__testmultiplegenomes.RAST.CDS.3969

11. dGTP:uridine 5'-phosphotransferase, EC 2.7.1.48
   dGTP + Uridine <=> H+ + UMP + dGDP  (cytosol_0)
   Genes: Lelliottia_amnigena_S28_bc28__testmultiplegenomes.RAST.CDS.3969

12. ATP UMP phosphotransferase, EC 2.7.4.14, 2.7.4.22, 2.7.4.4
   ATP + H+ + UMP <=> ADP + UDP  (cytosol_0)
   Genes: Lelliottia_amnigena_S28_bc28__testmultiplegenomes.RAST.CDS.1493

13. dUTP:uridine 5'-phosphotransferase, EC 2.7.1.48
   Uridine + dUTP <=> H+ + UMP + dUDP  (cytosol_0)
   Genes: Lelliottia_amnigena_S28_bc28__testmultiplegenomes.RAST.CDS.3969

14. ITP:uridine 5'-phosphotransferase, EC 2.7.1.48
   ITP + Uridine <=> H+ + IDP + UMP  (cytosol_0)
   Genes: Lelliottia_amnigena_S28_bc28__testmultiplegenomes.RAST.CDS.3969

15. ITP:cytidine 5'-phosphotransferase, EC 2.7.1.48
   ITP + Cytidine <=> CMP + H+ + IDP  (cytosol_0)
   Genes: Lelliottia_amnigena_S28_bc28__testmultiplegenomes.RAST.CDS.3969

16. dUTP:cytidine 5'-phosphotransferase, EC 2.7.1.48
   dUTP + Cytidine <=> CMP + H+ + dUDP  (cytosol_0)
   Genes: Lelliottia_amnigena_S28_bc28__testmultiplegenomes.RAST.CDS.3969

17. ATP dUDP phosphotransferase, EC 2.7.4.6
   ATP + dUDP <=> ADP + dUTP  (cytosol_0)
   Genes: Lelliottia_amnigena_S28_bc28__testmultiplegenomes.RAST.CDS.3611

18. dUTP nucleotidohydrolase, EC 3.6.1.19, 3.6.1.23
   H2O + dUTP => PPi + 2 H+ + dUMP  (cytosol_0)
   Genes: Lelliottia_amnigena_S28_bc28__testmultiplegenomes.RAST.CDS.2178

19. ATP dUMP phosphotransferase, EC 2.7.4.4, 2.7.4.9
   ATP + H+ + dUMP <=> ADP + dUDP  (cytosol_0)
   Genes: Lelliottia_amnigena_S28_bc28__testmultiplegenomes.RAST.CDS.618

20. 2 Deoxyuridine 5 monophosphate phosphohydrolase, EC 3.1.3.5
   H2O + dUMP => Phosphate + Deoxyuridine  (cytosol_0)
   Genes: Lelliottia_amnigena_S28_bc28__testmultiplegenomes.RAST.CDS.3344 or Lelliottia_amnigena_S28_bc28__testmultiplegenomes.RAST.CDS.3344 or (Lelliottia_amnigena_S28_bc28__testmultiplegenomes.RAST.CDS.1269 or Lelliottia_amnigena_S28_bc28__testmultiplegenomes.RAST.CDS.843) or (Lelliottia_amnigena_S28_bc28__testmultiplegenomes.RAST.CDS.2472 or Lelliottia_amnigena_S28_bc28__testmultiplegenomes.RAST.CDS.3344 or Lelliottia_amnigena_S28_bc28__testmultiplegenomes.RAST.CDS.3632)

21. ATP:deoxyuridine 5'-phosphotransferase, EC 2.7.1.21
   ATP + Deoxyuridine => ADP + H+ + dUMP  (cytosol_0)
   Genes: Lelliottia_amnigena_S28_bc28__testmultiplegenomes.RAST.CDS.4409

22. 5,10-Methylenetetrahydrofolate:dUMP C-methyltransferase, EC 2.1.1.45
   5-10-Methylenetetrahydrofolate + dUMP => dTMP + Dihydrofolate  (cytosol_0)
   Genes: Lelliottia_amnigena_S28_bc28__testmultiplegenomes.RAST.CDS.3282

23. Thymidylate 5'-phosphohydrolase, EC 3.1.3.35, 3.1.3.5
   H2O + dTMP => Phosphate + Thymidine  (cytosol_0)
   Genes: (Lelliottia_amnigena_S28_bc28__testmultiplegenomes.RAST.CDS.3632 or Lelliottia_amnigena_S28_bc28__testmultiplegenomes.RAST.CDS.3344 or Lelliottia_amnigena_S28_bc28__testmultiplegenomes.RAST.CDS.2472) or (Lelliottia_amnigena_S28_bc28__testmultiplegenomes.RAST.CDS.1269 or Lelliottia_amnigena_S28_bc28__testmultiplegenomes.RAST.CDS.843) or Lelliottia_amnigena_S28_bc28__testmultiplegenomes.RAST.CDS.3344

24. thymidine phosphate deoxy alpha D ribosyltransferase, EC 2.4.2.2, 2.4.2.4
   Phosphate + Thymidine <=> Thymine + deoxyribose-1-phosphate  (cytosol_0)
   Genes: Lelliottia_amnigena_S28_bc28__testmultiplegenomes.RAST.CDS.1678

25. deoxyuridine:orthophosphate 2-deoxy-D-ribosyltransferase, EC 2.4.2.1, 2.4.2.23, 2.4.2.3
   Phosphate + Deoxyuridine <=> Uracil + deoxyribose-1-phosphate  (cytosol_0)
   Genes: Lelliottia_amnigena_S28_bc28__testmultiplegenomes.RAST.CDS.1676

26. UMP diphosphate phospho alpha D ribosyltransferase, EC 2.4.2.9
   Uracil + PRPP => PPi + H+ + UMP  (cytosol_0)
   Genes: Lelliottia_amnigena_S28_bc28__testmultiplegenomes.RAST.CDS.3637

27. Uridine ribohydrolase, EC 3.2.2.3, 3.2.2.8
   H2O + Uridine <=> Uracil + D-Ribose  (cytosol_0)
   Genes: Lelliottia_amnigena_S28_bc28__testmultiplegenomes.RAST.CDS.1068

28. Uridine phosphate alpha D ribosyltransferase, EC 2.4.2.2, 2.4.2.3
   Phosphate + Uridine <=> Uracil + Ribose 1-phosphate  (cytosol_0)
   Genes: Lelliottia_amnigena_S28_bc28__testmultiplegenomes.RAST.CDS.2521

29. uracil FMNH2 oxygen oxidoreductase uracil hydroxylating ring opening, EC 1.14.99.46
   O2 + Uracil + FMNH2 => FMN + (2Z)-3-(carbamoylamino)prop-2-eneperoxoic acid  (cytosol_0)
   Genes: Lelliottia_amnigena_S28_bc28__testmultiplegenomes.RAST.CDS.701

30. (Z)-3-ureidoacrylate-peracid amidohydrolase, EC 3.5.1.-, 3.5.1.110
   H2O + (2Z)-3-(carbamoylamino)prop-2-eneperoxoic acid <=> H+ + Carbamate + (2Z)-3-aminoprop-2-eneperoxoic acid  (cytosol_0)
   Genes: Lelliottia_amnigena_S28_bc28__testmultiplegenomes.RAST.CDS.702

31. Ureidoacrylate amidohydrolase, EC 3.5.1.110
   H2O + (2Z)-3-(carbamoylamino)prop-2-enoate <=> H+ + Carbamate + (2Z)-3-aminoprop-2-enoate  (cytosol_0)
   Genes: Lelliottia_amnigena_S28_bc28__testmultiplegenomes.RAST.CDS.702

32. R09983, EC 3.5.1.-
   H2O + H+ + (2Z)-3-aminoprop-2-enoate => NH3 + 3-Oxopropanoate  (cytosol_0)
   Genes: Lelliottia_amnigena_S28_bc28__testmultiplegenomes.RAST.CDS.704

33. 3 hydroxypropionate NADP plus oxidoreductase, EC 1.1.1.-, 1.1.1.298
   NADP + Hydracrylic acid <=> NADPH + H+ + 3-Oxopropanoate  (cytosol_0)
   Genes: Lelliottia_amnigena_S28_bc28__testmultiplegenomes.RAST.CDS.705 or (Lelliottia_amnigena_S28_bc28__testmultiplegenomes.RAST.CDS.139 or Lelliottia_amnigena_S28_bc28__testmultiplegenomes.RAST.CDS.140)

34. Cytidine ribohydrolase, EC 3.2.2.3, 3.2.2.8
   H2O + Cytidine <=> D-Ribose + Cytosine  (cytosol_0)
   Genes: Lelliottia_amnigena_S28_bc28__testmultiplegenomes.RAST.CDS.1068

35. Cytosine aminohydrolase, EC 3.5.4.1
   H2O + H+ + Cytosine => NH3 + Uracil  (cytosol_0)
   Genes: Lelliottia_amnigena_S28_bc28__testmultiplegenomes.RAST.CDS.2716

36. Cytidine 5 monophosphate phosphoribohydrolase, EC 3.2.2.10
   H2O + CMP <=> ribose-5-phosphate + Cytosine  (cytosol_0)
   Genes: Lelliottia_amnigena_S28_bc28__testmultiplegenomes.RAST.CDS.3308

37. ATP:thymidine 5'-phosphotransferase, EC 2.7.1.21
   ATP + Thymidine => ADP + H+ + dTMP  (cytosol_0)
   Genes: Lelliottia_amnigena_S28_bc28__testmultiplegenomes.RAST.CDS.4409

38. ATP:dTMP phosphotransferase, EC 2.7.4.12, 2.7.4.13, 2.7.4.9
   ATP + H+ + dTMP <=> ADP + dTDP  (cytosol_0)
   Genes: Lelliottia_amnigena_S28_bc28__testmultiplegenomes.RAST.CDS.618

39. ATP dTDP phosphotransferase, EC 2.7.4.6
   ATP + dTDP <=> ADP + TTP  (cytosol_0)
   Genes: Lelliottia_amnigena_S28_bc28__testmultiplegenomes.RAST.CDS.3611

40. dTTP:cytidine 5'-phosphotransferase, EC 2.7.1.48
   TTP + Cytidine => CMP + H+ + dTDP  (cytosol_0)
   Genes: Lelliottia_amnigena_S28_bc28__testmultiplegenomes.RAST.CDS.3969

41. dGTP:cytidine 5'-phosphotransferase, EC 2.7.1.48
   dGTP + Cytidine <=> CMP + H+ + dGDP  (cytosol_0)
   Genes: Lelliottia_amnigena_S28_bc28__testmultiplegenomes.RAST.CDS.3969

42. UTP:uridine 5'-phosphotransferase, EC 2.7.1.48
   UTP + Uridine => UDP + H+ + UMP  (cytosol_0)
   Genes: Lelliottia_amnigena_S28_bc28__testmultiplegenomes.RAST.CDS.3969

43. GTP:uridine 5'-phosphotransferase, EC 2.7.1.48
   GTP + Uridine => GDP + H+ + UMP  (cytosol_0)
   Genes: Lelliottia_amnigena_S28_bc28__testmultiplegenomes.RAST.CDS.3969

44. ATP:uridine 5'-phosphotransferase, EC 2.7.1.48
   ATP + Uridine => ADP + H+ + UMP  (cytosol_0)
   Genes: Lelliottia_amnigena_S28_bc28__testmultiplegenomes.RAST.CDS.3969

45. dATP:cytidine 5'-phosphotransferase, EC 2.7.1.48
   dATP + Cytidine <=> CMP + H+ + dADP  (cytosol_0)
   Genes: Lelliottia_amnigena_S28_bc28__testmultiplegenomes.RAST.CDS.3969

46. dCTP aminohydrolase, EC 3.5.4.13
   H2O + H+ + dCTP => NH3 + dUTP  (cytosol_0)
   Genes: Lelliottia_amnigena_S28_bc28__testmultiplegenomes.RAST.CDS.3970

47. NADPH oxidized thioredoxin oxidoreductase, EC 1.6.4.5, 1.8.1.9
   NADPH + H+ + trdox <=> NADP + trdrd  (cytosol_0)
   Genes: Lelliottia_amnigena_S28_bc28__testmultiplegenomes.RAST.CDS.835

48. 2 Deoxyuridine 5 triphosphate oxydized thioredoxin 2 oxidoreductase, EC 1.17.4.2
   CTP + trdrd => H2O + dCTP + trdox  (cytosol_0)
   Genes: Lelliottia_amnigena_S28_bc28__testmultiplegenomes.RAST.CDS.1804

49. 2 Deoxyuridine 5 triphosphate oxydized thioredoxin 2 oxidoreductase, EC 1.17.4.2
   UTP + trdrd => H2O + dUTP + trdox  (cytosol_0)
   Genes: Lelliottia_amnigena_S28_bc28__testmultiplegenomes.RAST.CDS.1804

50. 2 Deoxyuridine 5 diphosphate oxidized thioredoxin 2 oxidoreductase, EC 1.17.4.1
   UDP + trdrd => H2O + dUDP + trdox  (cytosol_0)
   Genes: (Lelliottia_amnigena_S28_bc28__testmultiplegenomes.RAST.CDS.3410 and Lelliottia_amnigena_S28_bc28__testmultiplegenomes.RAST.CDS.3408 and Lelliottia_amnigena_S28_bc28__testmultiplegenomes.RAST.CDS.3409) or Lelliottia_amnigena_S28_bc28__testmultiplegenomes.RAST.CDS.3814 or Lelliottia_amnigena_S28_bc28__testmultiplegenomes.RAST.CDS.3815

51. ATP CDP phosphotransferase, EC 2.7.4.6
   ATP + CDP <=> ADP + CTP  (cytosol_0)
   Genes: Lelliottia_amnigena_S28_bc28__testmultiplegenomes.RAST.CDS.3611

52. CTP aminohydrolase, EC 3.5.4.13
   H2O + CTP + H+ => NH3 + UTP  (cytosol_0)
   Genes: Lelliottia_amnigena_S28_bc28__testmultiplegenomes.RAST.CDS.3970

53. Uridine triphosphate pyrophosphohydrolase, EC 3.6.1.19, 3.6.1.8
   H2O + UTP => PPi + 2 H+ + UMP  (cytosol_0)
   Genes: Lelliottia_amnigena_S28_bc28__testmultiplegenomes.RAST.CDS.3324

54. UTP L glutamine amido ligase ADP forming, EC 6.3.4.2
   H2O + ATP + L-Glutamine + UTP => ADP + Phosphate + L-Glutamate + CTP + 2 H+  (cytosol_0)
   Genes: Lelliottia_amnigena_S28_bc28__testmultiplegenomes.RAST.CDS.3325

55. CTP diphosphohydrolase diphosphate forming, EC 3.6.1.-, 3.6.1.65, 3.6.1.8
   H2O + CTP => PPi + CMP + 2 H+  (cytosol_0)
   Genes: Lelliottia_amnigena_S28_bc28__testmultiplegenomes.RAST.CDS.3324

56. UTP:ammonia ligase(ADP-forming), EC 6.3.4.2
   ATP + NH3 + UTP => ADP + Phosphate + CTP + 2 H+  (cytosol_0)
   Genes: Lelliottia_amnigena_S28_bc28__testmultiplegenomes.RAST.CDS.3325

57. UTP:cytidine 5'-phosphotransferase, EC 2.7.1.48
   UTP + Cytidine => UDP + CMP + H+  (cytosol_0)
   Genes: Lelliottia_amnigena_S28_bc28__testmultiplegenomes.RAST.CDS.3969

58. ATP UDP phosphotransferase, EC 2.7.4.6
   ATP + UDP <=> ADP + UTP  (cytosol_0)
   Genes: Lelliottia_amnigena_S28_bc28__testmultiplegenomes.RAST.CDS.3611

59. ATP 2 deoxy 5 hydroxymethylcytidine 5 diphosphate phosphotransferase, EC 2.7.4.6
   ATP + 2'-Deoxy-5-hydroxymethylcytidine-5'-diphosphate => ADP + 2'-Deoxy-5-hydroxymethylcytidine-5'-triphosphate  (cytosol_0)
   Genes: Lelliottia_amnigena_S28_bc28__testmultiplegenomes.RAST.CDS.3611

60. 2'-Deoxycytidine 5'-monophosphate phosphohydrolase, EC 3.1.3.-, 3.1.3.5
   H2O + dCMP => Phosphate + Deoxycytidine  (cytosol_0)
   Genes: Lelliottia_amnigena_S28_bc28__testmultiplegenomes.RAST.CDS.3344 or (Lelliottia_amnigena_S28_bc28__testmultiplegenomes.RAST.CDS.843 or Lelliottia_amnigena_S28_bc28__testmultiplegenomes.RAST.CDS.1269) or (Lelliottia_amnigena_S28_bc28__testmultiplegenomes.RAST.CDS.3344 or Lelliottia_amnigena_S28_bc28__testmultiplegenomes.RAST.CDS.2472 or Lelliottia_amnigena_S28_bc28__testmultiplegenomes.RAST.CDS.3632)

61. Deoxycytidine aminohydrolase, EC 3.5.4.14, 3.5.4.5
   H2O + H+ + Deoxycytidine => NH3 + Deoxyuridine  (cytosol_0)
   Genes: Lelliottia_amnigena_S28_bc28__testmultiplegenomes.RAST.CDS.3877

62. UDP glucose glucophosphohydrolase, EC 3.6.1.45, 3.6.1.8, 3.6.1.9
   H2O + UDP-glucose => 2 H+ + Glucose-1-phosphate + UMP  (cytosol_0)
   Genes: Lelliottia_amnigena_S28_bc28__testmultiplegenomes.RAST.CDS.1269

63. Orotidine 5 phosphate diphosphate phospho alpha D ribosyl transferase, EC 2.4.2.10
   PRPP + Orotate => PPi + H+ + Orotidylic acid  (cytosol_0)
   Genes: Lelliottia_amnigena_S28_bc28__testmultiplegenomes.RAST.CDS.2180

64. orotidine 5 phosphate carboxy lyase UMP forming, EC 4.1.1.23
   H+ + Orotidylic acid => CO2 + UMP  (cytosol_0)
   Genes: Lelliottia_amnigena_S28_bc28__testmultiplegenomes.RAST.CDS.4528

65. (S)-Dihydroorotate amidohydrolase, EC 3.5.2.3
   H2O + S-Dihydroorotate <=> H+ + N-Carbamoyl-L-aspartate  (cytosol_0)
   Genes: Lelliottia_amnigena_S28_bc28__testmultiplegenomes.RAST.CDS.660

66. 2',3'-Cyclic CMP 3'-nucleotidohydrolase, EC 3.1.4.16
   H2O + 2',3'-Cyclic CMP => H+ + 3'-CMP  (cytosol_0)
   Genes: Lelliottia_amnigena_S28_bc28__testmultiplegenomes.RAST.CDS.1850 or Lelliottia_amnigena_S28_bc28__testmultiplegenomes.RAST.CDS.1851

67. Cytidine-5'-monophosphate phosphohydrolase, EC 3.1.3.5, 3.1.3.91
   H2O + CMP => Phosphate + Cytidine  (cytosol_0)
   Genes: (Lelliottia_amnigena_S28_bc28__testmultiplegenomes.RAST.CDS.3632 or Lelliottia_amnigena_S28_bc28__testmultiplegenomes.RAST.CDS.2472 or Lelliottia_amnigena_S28_bc28__testmultiplegenomes.RAST.CDS.3344) or (Lelliottia_amnigena_S28_bc28__testmultiplegenomes.RAST.CDS.1269 or Lelliottia_amnigena_S28_bc28__testmultiplegenomes.RAST.CDS.843) or Lelliottia_amnigena_S28_bc28__testmultiplegenomes.RAST.CDS.3344

68. GTP:cytidine 5'-phosphotransferase, EC 2.7.1.-, 2.7.1.48
   GTP + Cytidine => GDP + CMP + H+  (cytosol_0)
   Genes: Lelliottia_amnigena_S28_bc28__testmultiplegenomes.RAST.CDS.3969

69. ATP:cytidine 5'-phosphotransferase, EC 2.7.1.-, 2.7.1.213, 2.7.1.48
   ATP + Cytidine => ADP + CMP + H+  (cytosol_0)
   Genes: Lelliottia_amnigena_S28_bc28__testmultiplegenomes.RAST.CDS.3969

70. Cytidine aminohydrolase, EC 3.5.4.5
   H2O + H+ + Cytidine => NH3 + Uridine  (cytosol_0)
   Genes: Lelliottia_amnigena_S28_bc28__testmultiplegenomes.RAST.CDS.3877

71. 2',3'-Cyclic UMP 3'-nucleotidohydrolase, EC 3.1.4.16
   H2O + 2',3'-Cyclic UMP => H+ + 3'-UMP  (cytosol_0)
   Genes: Lelliottia_amnigena_S28_bc28__testmultiplegenomes.RAST.CDS.1851 or Lelliottia_amnigena_S28_bc28__testmultiplegenomes.RAST.CDS.1850

72. 5-Methylcytosine aminohydrolase, EC 3.5.4.1
   H2O + H+ + 5-Methylcytosine => NH3 + Thymine  (cytosol_0)
   Genes: Lelliottia_amnigena_S28_bc28__testmultiplegenomes.RAST.CDS.2716

73. UDP phosphohydrolase, EC 3.6.1.5, 3.6.1.6
   H2O + UDP => Phosphate + 2 H+ + UMP  (cytosol_0)
   Genes: Lelliottia_amnigena_S28_bc28__testmultiplegenomes.RAST.CDS.2155

74. hydrogen carbonate L glutamine amido ligase ADP forming carbamate phosphorylating, EC 6.3.5.5
   H2O + 2 ATP + L-Glutamine + H2CO3 => 2 ADP + Phosphate + L-Glutamate + 2 H+ + Carbamoylphosphate  (cytosol_0)
   Genes: Lelliottia_amnigena_S28_bc28__testmultiplegenomes.RAST.CDS.1629 and Lelliottia_amnigena_S28_bc28__testmultiplegenomes.RAST.CDS.1628

75. Carbamoyl-phosphate:L-aspartate carbamoyltransferase, EC 2.1.3.2
   L-Aspartate + Carbamoylphosphate => Phosphate + H+ + N-Carbamoyl-L-aspartate  (cytosol_0)
   Genes: Lelliottia_amnigena_S28_bc28__testmultiplegenomes.RAST.CDS.1793 or Lelliottia_amnigena_S28_bc28__testmultiplegenomes.RAST.CDS.1794

Subsystem: Pyrimidine metabolism